A KEGG organism pathway
Organism: Methanohalophilus mahii (Prokaryotes > Archaea > Methanobacteriota > Methanohalophilus)
Genes are placed on KEGG's reference pathway by orthology. The organism may not use every step.

Reactions:
  Phenylacetic acid => Phenylacetyl-CoA. ATP + Phenylacetic acid + CoA <=> AMP + Diphosphate + Phenylacetyl-CoA (R02539, EC 6.2.1.30). Catalysed by phenylacetate-CoA ligase: Mmah_0713, Mmah_0948.
  Phenylacetyl-CoA => Phenylacetic acid. Phenylacetyl-CoA + H2O <=> Phenylacetic acid + CoA (R09840, EC 3.1.2.-). Catalysed by acyl-CoA thioesterase: Mmah_1841.
  Phenylpyruvate <=> L-Phenylalanine. L-Phenylalanine + 2-Oxoglutarate <=> Phenylpyruvate + L-Glutamate (R00694, EC 2.6.1.1, 2.6.1.9). Catalysed by aspartate aminotransferase: Mmah_1870, Mmah_1122; histidinol-phosphate aminotransferase: Mmah_0442.
  L-Phenylalanine => 2-Phenylacetamide. L-Phenylalanine + Oxygen <=> 2-Phenylacetamide + CO2 (R00698, EC 1.11.1.21). Catalysed by catalase-peroxidase: Mmah_1997.

The pathway described above: Phenylalanine metabolism - Methanohalophilus mahii
KEGG pathway mmh00360
Class: Metabolism > Amino acid metabolism
